Organism: Sphingomonas jatrophae. Proteins placed by automatic annotation (unreviewed entries).

Sub-pathway: IMP from 5-formamido-1-(5-phospho-D-ribosyl)imidazole-4-carboxamide
Step 1 of 1: IMP cyclohydrolase (EC 3.5.4.10); phosphoribosylaminoimidazolecarboxamide formyltransferase (EC 2.1.2.3). Genes: purH (SAMN05192580_3841, A0A1I6MBD2)
  IMP + H2O = 5-formamido-1-(5-phospho-D-ribosyl)imidazole-4-carboxamide [RHEA:18445]
  (6R)-10-formyltetrahydrofolate + 5-amino-1-(5-phospho-beta-D-ribosyl)imidazole-4-carboxamide = 5-formamido-1-(5-phospho-D-ribosyl)imidazole-4-carboxamide + (6S)-5,6,7,8-tetrahydrofolate [RHEA:22192]

Sub-pathway: N(1)-(5-phospho-D-ribosyl)glycinamide from 5-phospho-alpha-D-ribose 1-diphosphate
Step 1 of 2: amidophosphoribosyltransferase (EC 2.4.2.14). Genes: purF (SAMN05192580_3381, A0A1I6M392)
  5-phospho-beta-D-ribosylamine + L-glutamate + diphosphate = 5-phospho-alpha-D-ribose 1-diphosphate + L-glutamine + H2O [RHEA:14905]
Step 2 of 2: phosphoribosylamine--glycine ligase (EC 6.3.4.13). Genes: purD (SAMN05192580_3595, A0A1I6M7C5)
  5-phospho-beta-D-ribosylamine + glycine + ATP = N(1)-(5-phospho-beta-D-ribosyl)glycinamide + ADP + phosphate + H(+) [RHEA:17453]

Sub-pathway: N(2)-formyl-N(1)-(5-phospho-D-ribosyl)glycinamide from N(1)-(5-phospho-D-ribosyl)glycinamide (10-formyl THF route)
Step 1 of 1: phosphoribosylglycinamide formyltransferase 1 (EC 2.1.2.2). Genes: purN (SAMN05192580_2306, A0A1I6L565)
  N(1)-(5-phospho-beta-D-ribosyl)glycinamide + (6R)-10-formyltetrahydrofolate = N(2)-formyl-N(1)-(5-phospho-beta-D-ribosyl)glycinamide + (6S)-5,6,7,8-tetrahydrofolate + H(+) [RHEA:15053]

Sub-pathway: 5-amino-1-(5-phospho-D-ribosyl)imidazole from N(2)-formyl-N(1)-(5-phospho-D-ribosyl)glycinamide
Step 1 of 2: phosphoribosylformylglycinamidine synthase (EC 6.3.5.3). Genes: purS (SAMN05192580_0420, A0A1I6JM11), purL (SAMN05192580_2919, A0A1I6LM34)
  N(2)-formyl-N(1)-(5-phospho-beta-D-ribosyl)glycinamide + L-glutamine + ATP + H2O = 2-formamido-N(1)-(5-O-phospho-beta-D-ribosyl)acetamidine + L-glutamate + ADP + phosphate + H(+) [RHEA:17129]
Step 1 of 2: phosphoribosylformylglycinamidine synthase (EC 6.3.5.3); glutaminase (EC 3.5.1.2). Genes: purQ (SAMN05192580_0419, A0A1I6JKT8)
  N(2)-formyl-N(1)-(5-phospho-beta-D-ribosyl)glycinamide + L-glutamine + ATP + H2O = 2-formamido-N(1)-(5-O-phospho-beta-D-ribosyl)acetamidine + L-glutamate + ADP + phosphate + H(+) [RHEA:17129]
  L-glutamine + H2O = L-glutamate + NH4(+) [RHEA:15889]
Step 2 of 2: phosphoribosylformylglycinamidine cyclo-ligase (EC 6.3.3.1). Genes: purM (SAMN05192580_2305, A0A1I6L523)
  2-formamido-N(1)-(5-O-phospho-beta-D-ribosyl)acetamidine + ATP = 5-amino-1-(5-phospho-beta-D-ribosyl)imidazole + ADP + phosphate + H(+) [RHEA:23032]

Sub-pathway: 5-amino-1-(5-phospho-D-ribosyl)imidazole-4-carboxylate from 5-amino-1-(5-phospho-D-ribosyl)imidazole (N5-CAIR route)
Step 1 of 2: 5-(carboxyamino)imidazole ribonucleotide synthase (EC 6.3.4.18). Genes: purK (SAMN05192580_3687, A0A1I6M948)
  5-amino-1-(5-phospho-beta-D-ribosyl)imidazole + hydrogencarbonate + ATP = 5-carboxyamino-1-(5-phospho-D-ribosyl)imidazole + ADP + phosphate + 2 H(+) [RHEA:19317]
Step 2 of 2: 5-(carboxyamino)imidazole ribonucleotide mutase (EC 5.4.99.18). Genes: purE (SAMN05192580_3686, A0A1I6M8T8)
  5-carboxyamino-1-(5-phospho-D-ribosyl)imidazole + H(+) = 5-amino-1-(5-phospho-D-ribosyl)imidazole-4-carboxylate [RHEA:13193]

Sub-pathway: 5-amino-1-(5-phospho-D-ribosyl)imidazole-4-carboxamide from 5-amino-1-(5-phospho-D-ribosyl)imidazole-4-carboxylate
Step 1 of 2: phosphoribosylaminoimidazolesuccinocarboxamide synthase (EC 6.3.2.6). Genes: purC (SAMN05192580_0102, A0A1I6JCK5)
  5-amino-1-(5-phospho-D-ribosyl)imidazole-4-carboxylate + L-aspartate + ATP = (2S)-2-[5-amino-1-(5-phospho-beta-D-ribosyl)imidazole-4-carboxamido]succinate + ADP + phosphate + 2 H(+) [RHEA:22628]
Step 2 of 2: adenylosuccinate lyase (EC 4.3.2.2). Genes: SAMN05192580_0372 (A0A1I6JJX4)
  (2S)-2-[5-amino-1-(5-phospho-beta-D-ribosyl)imidazole-4-carboxamido]succinate = 5-amino-1-(5-phospho-beta-D-ribosyl)imidazole-4-carboxamide + fumarate [RHEA:23920]
  N(6)-(1,2-dicarboxyethyl)-AMP = fumarate + AMP [RHEA:16853]

Sub-pathway: formate from 10-formyl-5,6,7,8-tetrahydrofolate
Step 1 of 1: formyltetrahydrofolate deformylase (EC 3.5.1.10). Genes: purU (SAMN05192580_1023, A0A1I6JX52)
  (6R)-10-formyltetrahydrofolate + H2O = (6S)-5,6,7,8-tetrahydrofolate + formate + H(+) [RHEA:19833]

Pathway: IMP biosynthesis via de novo pathway (purine metabolism) in Sphingomonas jatrophae.
